Dimethylallyl diphosphate biosynthesis in Streptomyces arboris

Class: Isoprenoid biosynthesis. Proteins placed by automatic annotation (unreviewed entries).

Sub-pathway: dimethylallyl diphosphate from (2E)-4-hydroxy-3-methylbutenyl diphosphate
Step 1 of 1: 4-hydroxy-3-methylbut-2-enyl diphosphate reductase (EC 1.17.7.4). Genes: ispH (F5983_09450, A0A5N5EPN7)
  dimethylallyl diphosphate + 2 oxidized [2Fe-2S]-[ferredoxin] + H2O = (2E)-4-hydroxy-3-methylbut-2-enyl diphosphate + 2 reduced [2Fe-2S]-[ferredoxin] + 2 H(+) [RHEA:24825]
  isopentenyl diphosphate + 2 oxidized [2Fe-2S]-[ferredoxin] + H2O = (2E)-4-hydroxy-3-methylbut-2-enyl diphosphate + 2 reduced [2Fe-2S]-[ferredoxin] + 2 H(+) [RHEA:24488]

Sub-pathway: dimethylallyl diphosphate from isopentenyl diphosphate
Step 1 of 1: isopentenyl-diphosphate Delta-isomerase (EC 5.3.3.2). Genes: idi (F5983_17580, A0A5N5EN70)
  isopentenyl diphosphate = dimethylallyl diphosphate [RHEA:23284]
